One subsystem of model_violacein_fad (27410/group-assignment-2021-group_1_vibrio_natriegens_2021), a genome-scale metabolic model of Vibrio natriegens NBRC 15636 = ATCC 14048 = DSM 759: 61 reactions and 37 genes.
The model file names no subsystems; reactions are grouped by the subsystem or pathway that their identifiers have in BiGG, VMH, KEGG or MetaCyc, so a group may be only a fragment of its pathway.

1. Acyl-CoA dehydrogenase (butanoyl-CoA), EC 1.3.99.3
   Butanoyl-CoA + FAD <=> Crotonoyl-CoA + FADH2  (cytosol)
   Genes: WP_020333001.1 or WP_020335125.1 or WP_020336012.1

2. 3-hydroxyacyl-CoA dehydratase (3-hydroxybutanoyl-CoA), EC 4.2.1.55
   (S)-3-Hydroxybutanoyl-CoA <=> Crotonoyl-CoA + H2O  (cytosol)
   Genes: WP_014230439.1 or WP_020333788.1 or WP_020334579.1 or WP_020336011.1

3. Acyl-CoA dehydrogenase (hexanoyl-CoA), EC 1.3.99.3
   FAD + Hexanoyl-CoA (n-C6:0CoA) <=> FADH2 + Trans-Hex-2-enoyl-CoA  (cytosol)
   Genes: WP_020333001.1 or WP_020335125.1 or WP_020336012.1

4. 3-hydroxyacyl-CoA dehydratase (3-hydroxyhexanoyl-CoA), EC 4.2.1.74
   (S)-3-Hydroxyhexanoyl-CoA <=> H2O + Trans-Hex-2-enoyl-CoA  (cytosol)
   Genes: WP_014230439.1 or WP_020333788.1 or WP_020334579.1 or WP_020336011.1

5. Acyl-CoA dehydrogenase (octanoyl-CoA), EC 1.3.99.3
   FAD + Octanoyl-CoA (n-C8:0CoA) <=> FADH2 + Trans-Oct-2-enoyl-CoA  (cytosol)
   Genes: WP_020333001.1 or WP_020335125.1 or WP_020336012.1

6. 3-hydroxyacyl-CoA dehydratase (3-hydroxyoctanoyl-CoA), EC 4.2.1.74
   (S)-3-Hydroxyoctanoyl-CoA <=> H2O + Trans-Oct-2-enoyl-CoA  (cytosol)
   Genes: WP_014230439.1 or WP_020333788.1 or WP_020334579.1 or WP_020336011.1

7. Acyl-CoA dehydrogenase (dodecanoyl-CoA), EC 1.3.99.3
   Dodecanoyl-CoA (n-C12:0CoA) + FAD => Trans-Dodec-2-enoyl-CoA + FADH2  (cytosol)
   Genes: WP_020333001.1 or WP_020335125.1 or WP_020336012.1

8. 3-hydroxyacyl-CoA dehydratase (3-hydroxydodecanoyl-CoA), EC 4.2.1.74
   (S)-3-Hydroxydodecanoyl-CoA <=> Trans-Dodec-2-enoyl-CoA + H2O  (cytosol)
   Genes: WP_014230439.1 or WP_020333788.1 or WP_020334579.1 or WP_020336011.1

9. Acyl-CoA dehydrogenase (tetradecanoyl-CoA), EC 1.3.99.3
   FAD + Tetradecanoyl-CoA (n-C14:0CoA) <=> FADH2 + Trans-Tetradec-2-enoyl-CoA  (cytosol)
   Genes: WP_020333001.1 or WP_020335125.1 or WP_020336012.1

10. 3-cis-2-trans-enoyl-CoA isomerase, EC 5.3.3.8
   Tetradecenoyl-CoA (n-C14:1CoA) <=> Trans-Tetradec-2-enoyl-CoA  (cytosol)
   Genes: WP_014230439.1 or WP_014230768.1 or WP_020333788.1 or WP_020336011.1

11. 3-hydroxyacyl-CoA dehydratase (3-hydroxytetradecanoyl-CoA), EC 4.2.1.74
   (S)-3-Hydroxytetradecanoyl-CoA <=> H2O + Trans-Tetradec-2-enoyl-CoA  (cytosol)
   Genes: WP_014230439.1 or WP_020333788.1 or WP_020334579.1 or WP_020336011.1

12. Acyl-CoA dehydrogenase (octadecanoyl-CoA)
   FAD + Stearoyl-CoA (n-C18:0CoA) <=> FADH2 + Trans-Octadec-2-enoyl-CoA  (cytosol)
   Genes: WP_020335125.1 or WP_020336012.1

13. 3-cis-2-trans-enoyl-CoA isomerase, EC 5.3.3.8
   Octadecenoyl-CoA (n-C18:1CoA) <=> Trans-Octadec-2-enoyl-CoA  (cytosol)
   Genes: WP_014230439.1 or WP_014230768.1 or WP_020333788.1 or WP_020336011.1

14. 3-hydroxyacyl-CoA dehydratase (3-hydroxyoctadecanoyl-CoA), EC 4.2.1.134
   (S)-3-Hydroxyoctadecanoyl-CoA <=> H2O + Trans-Octadec-2-enoyl-CoA  (cytosol)
   Genes: WP_014230439.1 or WP_020333788.1 or WP_020334579.1 or WP_020336011.1

15. 3-cis-2-trans-enoyl-CoA isomerase, EC 5.3.3.8
   Hexadecenoyl-CoA (n-C16:1CoA) <=> Trans-Hexadec-2-enoyl-CoA  (cytosol)
   Genes: WP_014230439.1 or WP_014230768.1 or WP_020333788.1 or WP_020336011.1

16. Acyl-CoA dehydrogenase (hexadecanoyl-CoA), EC 1.3.99.3
   FAD + Palmitoyl-CoA (n-C16:0CoA) <=> FADH2 + Trans-Hexadec-2-enoyl-CoA  (cytosol)
   Genes: WP_020333001.1 or WP_020335125.1 or WP_020336012.1

17. 3-hydroxyacyl-CoA dehydratase (3-hydroxyhexadecanoyl-CoA), EC 4.2.1.74
   (S)-3-Hydroxyhexadecanoyl-CoA <=> H2O + Trans-Hexadec-2-enoyl-CoA  (cytosol)
   Genes: WP_014230439.1 or WP_020333788.1 or WP_020334579.1 or WP_020336011.1

18. Acetyl-CoA C-acetyltransferase, EC 2.3.1.9
   2 Acetyl-CoA <=> Acetoacetyl-CoA + CoA  (cytosol)
   Genes: WP_020333587.1 or WP_020334580.1 or WP_031779209.1 or WP_061778630.1

19. 3-hydroxyacyl-CoA dehydrogenase (acetoacetyl-CoA), EC 1.1.1.35
   Acetoacetyl-CoA + H+ + NADH <=> (S)-3-Hydroxybutanoyl-CoA + NAD+  (cytosol)
   Genes: WP_014230439.1 or WP_020334579.1

20. 3-hydroxyacyl-CoA dehydrogenase (acetoacetyl-CoA), EC 1.1.1.35
   (S)-3-Hydroxybutanoyl-CoA + NAD+ => Acetoacetyl-CoA + H+ + NADH  (cytosol)
   Genes: WP_014230439.1 or WP_014230768.1 or WP_020334579.1

21. 3-ketoacyl-CoA thiolase, EC 2.3.1.9
   Acetoacetyl-CoA + CoA => 2 Acetyl-CoA  (cytosol)
   Genes: WP_020333587.1 or WP_020333785.1 or WP_020334580.1

22. Acetyl-CoA C-acyltransferase (butanoyl-CoA) (r), EC 2.3.1.9
   Acetyl-CoA + Butanoyl-CoA <=> 3-Oxohexanoyl-CoA + CoA  (cytosol)
   Genes: WP_020333587.1 or WP_020334580.1 or WP_031779209.1

23. 3-hydroxyacyl-CoA dehydrogenase (3-oxohexanoyl-CoA), EC 1.1.1.35
   3-Oxohexanoyl-CoA + H+ + NADH <=> (S)-3-Hydroxyhexanoyl-CoA + NAD+  (cytosol)
   Genes: WP_014230439.1 or WP_020334579.1

24. 3-hydroxyacyl-CoA dehydrogenase (3-oxohexanoyl-CoA), EC 1.1.1.35
   (S)-3-Hydroxyhexanoyl-CoA + NAD+ => 3-Oxohexanoyl-CoA + H+ + NADH  (cytosol)
   Genes: WP_014230439.1 or WP_014230768.1 or WP_020334579.1

25. Acetyl-CoA C-acyltransferase (hexanoyl-CoA) (r), EC 2.3.1.9
   Acetyl-CoA + Hexanoyl-CoA (n-C6:0CoA) <=> 3-Oxooctanoyl-CoA + CoA  (cytosol)
   Genes: WP_020333587.1 or WP_020334580.1

26. 3-hydroxyacyl-CoA dehydrogenase (3-oxooctanoyl-CoA), EC 1.1.1.35
   3-Oxooctanoyl-CoA + H+ + NADH <=> (S)-3-Hydroxyoctanoyl-CoA + NAD+  (cytosol)
   Genes: WP_014230439.1 or WP_020334579.1

27. 3-hydroxyacyl-CoA dehydrogenase (3-oxooctanoyl-CoA), EC 1.1.1.35
   (S)-3-Hydroxyoctanoyl-CoA + NAD+ => 3-Oxooctanoyl-CoA + H+ + NADH  (cytosol)
   Genes: WP_014230439.1 or WP_014230768.1 or WP_020334579.1

28. Acetyl-CoA C-acyltransferase (octanoyl-CoA) (r), EC 2.3.1.9
   Acetyl-CoA + Octanoyl-CoA (n-C8:0CoA) <=> 3-Oxodecanoyl-CoA + CoA  (cytosol)
   Genes: WP_020333587.1 or WP_020334580.1

29. 3-hydroxyacyl-CoA dehydrogenase (3-oxodecanoyl-CoA), EC 1.1.1.35
   3-Oxodecanoyl-CoA + H+ + NADH <=> (S)-3-Hydroxydecanoyl-CoA + NAD+  (cytosol)
   Genes: WP_014230439.1 or WP_020334579.1

30. 3-hydroxyacyl-CoA dehydratase (3-hydroxydecanoyl-CoA), EC 4.2.1.74
   (S)-3-Hydroxydecanoyl-CoA <=> Trans-Dec-2-enoyl-CoA + H2O  (cytosol)
   Genes: WP_014230439.1 or WP_020333788.1 or WP_020334579.1 or WP_020336011.1

31. Acyl-CoA dehydrogenase (decanoyl-CoA), EC 1.3.99.3
   Decanoyl-CoA (n-C10:0CoA) + FAD <=> Trans-Dec-2-enoyl-CoA + FADH2  (cytosol)
   Genes: WP_020333001.1 or WP_020335125.1 or WP_020336012.1

32. 3-hydroxyacyl-CoA dehydrogenase (3-oxodecanoyl-CoA), EC 1.1.1.35
   (S)-3-Hydroxydecanoyl-CoA + NAD+ => 3-Oxodecanoyl-CoA + H+ + NADH  (cytosol)
   Genes: WP_014230439.1 or WP_014230768.1 or WP_020334579.1

33. Acetyl-CoA C-acyltransferase (dodecanoyl-CoA) (r), EC 2.3.1.9
   Acetyl-CoA + Dodecanoyl-CoA (n-C12:0CoA) <=> 3-Oxotetradecanoyl-CoA + CoA  (cytosol)
   Genes: WP_020333587.1 or WP_020334580.1

34. 3-hydroxyacyl-CoA dehydrogenase (3-oxotetradecanoyl-CoA), EC 1.1.1.35
   3-Oxotetradecanoyl-CoA + H+ + NADH <=> (S)-3-Hydroxytetradecanoyl-CoA + NAD+  (cytosol)
   Genes: WP_014230439.1 or WP_020334579.1

35. 3-hydroxyacyl-CoA dehydrogenase (3-oxotetradecanoyl-CoA), EC 1.1.1.35
   (S)-3-Hydroxytetradecanoyl-CoA + NAD+ => 3-Oxotetradecanoyl-CoA + H+ + NADH  (cytosol)
   Genes: WP_014230439.1 or WP_014230768.1 or WP_020334579.1

36. Acetyl-CoA C-acyltransferase (tetradecanoyl-CoA) (r), EC 2.3.1.9
   Acetyl-CoA + Tetradecanoyl-CoA (n-C14:0CoA) <=> 3-Oxohexadecanoyl-CoA + CoA  (cytosol)
   Genes: WP_020333587.1 or WP_020334580.1

37. 3-hydroxyacyl-CoA dehydrogenase (3-oxohexadecanoyl-CoA), EC 1.1.1.35
   3-Oxohexadecanoyl-CoA + H+ + NADH <=> (S)-3-Hydroxyhexadecanoyl-CoA + NAD+  (cytosol)
   Genes: WP_014230439.1 or WP_020334579.1

38. 3-hydroxyacyl-CoA dehydrogenase (3-oxohexadecanoyl-CoA), EC 1.1.1.35
   (S)-3-Hydroxyhexadecanoyl-CoA + NAD+ => 3-Oxohexadecanoyl-CoA + H+ + NADH  (cytosol)
   Genes: WP_014230439.1 or WP_014230768.1 or WP_020334579.1

39. Acetyl-CoA acyltransferase (hexadecanoyl-CoA), (r)
   3-Oxooctadecanoyl-CoA + CoA <=> Acetyl-CoA + Palmitoyl-CoA (n-C16:0CoA)  (cytosol)
   Genes: WP_020333587.1 or WP_020334580.1

40. Acetyl-CoA carboxylase, EC 6.4.1.2
   Acetyl-CoA + ATP + Bicarbonate => ADP + H+ + Malonyl-CoA + Phosphate  (cytosol)
   Genes: WP_014232608.1 or (WP_014233260.1 and WP_014233261.1 and WP_020335136.1) or (WP_014232608.1 and WP_014233260.1 and WP_014233261.1 and WP_020335136.1)

41. Malonyl-CoA-ACP transacylase, EC 2.3.1.86
   Acyl carrier protein + Malonyl-CoA <=> CoA + Malonyl-[acyl-carrier protein]  (cytosol)
   Genes: WP_020332916.1 or WP_020335642.1 or (WP_004406112.1 and WP_020335642.1)

42. Fatty acid biosynthesis (n-C12:0)
   Acetoacetyl-ACP + 14 H+ + 4 Malonyl-[acyl-carrier protein] + 10 NADPH => 4 Acyl carrier protein + 4 CO2 + Dodecanoyl-ACP (n-C12:0ACP) + 5 H2O + 10 NADP+  (cytosol)
   Genes: (WP_014231880.1 and WP_014232490.1 and WP_024372813.1) or (WP_014231880.1 and WP_014232616.1 and WP_024372813.1) or (WP_014232490.1 and WP_014232754.1 and WP_024372813.1) or (WP_014232616.1 and WP_014232754.1 and WP_024372813.1)

43. Acetyl-CoA ACP transacylase, EC 2.3.1.86
   Acyl carrier protein + Acetyl-CoA <=> Acetyl-ACP + CoA  (cytosol)
   Genes: WP_014232616.1 or WP_020334842.1 or WP_020335643.1 or (WP_004406112.1 and WP_020335643.1)

44. Beta-ketoacyl-ACP synthase, EC 2.3.1.86
   Acetyl-ACP + H+ + Malonyl-[acyl-carrier protein] => Acyl carrier protein + Acetoacetyl-ACP + CO2  (cytosol)
   Genes: WP_014232490.1 or WP_014232616.1 or WP_020334842.1

45. Fatty acid biosynthesis (n-C14:0)
   Acetoacetyl-ACP + 17 H+ + 5 Malonyl-[acyl-carrier protein] + 12 NADPH => 5 Acyl carrier protein + 5 CO2 + 6 H2O + Myristoyl-ACP (n-C14:0ACP) + 12 NADP+  (cytosol)
   Genes: WP_020333736.1 or (WP_014231880.1 and WP_014232490.1 and WP_024372813.1) or (WP_014231880.1 and WP_014232616.1 and WP_024372813.1) or (WP_014232490.1 and WP_014232754.1 and WP_024372813.1) or (WP_014232616.1 and WP_014232754.1 and WP_024372813.1)

46. Phosphatidic acid synthase (Ecoli)
   Glycerol 3-phosphate + 0.14 Cis-hexadec-9-enoyl-[acyl-carrier protein] (n-C16:1) + 0.04 Myristoyl-ACP (n-C14:0ACP) + Cis-octadec-11-enoyl-[acyl-carrier protein] (n-C18:1) + 0.72 Palmitoyl-ACP (n-C16:0ACP) + 0.1 Cis-tetradec-7-enoyl-[acyl-carrier protein] (n-C14:1) => 2 Acyl carrier protein + 0.02 Phosphatidate (E.coli)  (cytosol)
   Genes: WP_014233066.1 and WP_020334036.1

47. CDP-Diacylglycerol synthetase (Ecoli)
   CTP + H+ + 0.02 Phosphatidate (E.coli) <=> Diphosphate + 0.02 CDPdiacylglycerol (E coli)  (cytosol)
   Genes: WP_024373059.1

48. Phosphatidylserine syntase (Ecoli)
   L-Serine + 0.02 CDPdiacylglycerol (E coli) <=> CMP + H+ + 0.02 Phosphatidylserine (Ecoli)  (cytosol)
   Genes: WP_020334021.1

49. Phosphatidylserine decarboxylase (Ecoli), EC 4.1.1.65
   H+ + 0.02 Phosphatidylserine (Ecoli) => CO2 + 0.02 Phosphatidylethanolamine (ecoli)  (cytosol)
   Genes: WP_020336190.1

50. Fatty acid biosynthesis (n-C14:1)
   Acetoacetyl-ACP + 16 H+ + 5 Malonyl-[acyl-carrier protein] + 11 NADPH => 5 Acyl carrier protein + 5 CO2 + 6 H2O + 11 NADP+ + Cis-tetradec-7-enoyl-[acyl-carrier protein] (n-C14:1)  (cytosol)
   Genes: WP_014231880.1 and WP_014232616.1 and WP_014232754.1 and WP_024372813.1

51. Fatty acid biosynthesis (n-C16:0)
   Acetoacetyl-ACP + 20 H+ + 6 Malonyl-[acyl-carrier protein] + 14 NADPH => 6 Acyl carrier protein + 6 CO2 + 7 H2O + 14 NADP+ + Palmitoyl-ACP (n-C16:0ACP)  (cytosol)
   Genes: WP_020333736.1 or (WP_014231880.1 and WP_014232490.1 and WP_024372813.1) or (WP_014231880.1 and WP_014232616.1 and WP_024372813.1) or (WP_014232490.1 and WP_014232754.1 and WP_024372813.1) or (WP_014232616.1 and WP_014232754.1 and WP_024372813.1)

52. Fatty acid biosynthesis (n-C16:1)
   Acetoacetyl-ACP + 19 H+ + 6 Malonyl-[acyl-carrier protein] + 13 NADPH => 6 Acyl carrier protein + 6 CO2 + 7 H2O + Cis-hexadec-9-enoyl-[acyl-carrier protein] (n-C16:1) + 13 NADP+  (cytosol)
   Genes: WP_014231880.1 and WP_014232616.1 and WP_014232754.1 and WP_024372813.1

53. Fatty acid biosynthesis (n-C18:1)
   Acetoacetyl-ACP + 22 H+ + 7 Malonyl-[acyl-carrier protein] + 15 NADPH => 7 Acyl carrier protein + 7 CO2 + 8 H2O + 15 NADP+ + Cis-octadec-11-enoyl-[acyl-carrier protein] (n-C18:1)  (cytosol)
   Genes: WP_020333736.1 or (WP_014231880.1 and WP_014232490.1 and WP_014232616.1 and WP_014232754.1 and WP_024372813.1)

54. 3-hydroxy-myristoyl-ACP synthesis
   Dodecanoyl-ACP (n-C12:0ACP) + 2 H+ + Malonyl-[acyl-carrier protein] + NADPH => (R)-3-Hydroxytetradecanoyl-[acyl-carrier protein] + Acyl carrier protein + CO2 + NADP+  (cytosol)
   Genes: WP_014233785.1 or WP_020334103.1 or (WP_014232490.1 and WP_024372813.1) or (WP_014232616.1 and WP_024372813.1)

55. Beta-ketoacyl-ACP synthase (2), EC 2.3.1.180
   Acetyl-CoA + H+ + Malonyl-[acyl-carrier protein] => Acetoacetyl-ACP + CO2 + CoA  (cytosol)
   Genes: WP_020334842.1 or WP_020335643.1

56. Malonyl-ACP decarboxylase, EC 4.1.1.87
   H+ + Malonyl-[acyl-carrier protein] => Acetyl-ACP + CO2  (cytosol)
   Genes: WP_014232616.1 or WP_020334842.1 or (WP_020332912.1 and WP_020332913.1)

57. Acetyl-CoA C-acyltransferase (decanoyl-CoA) (r), EC 2.3.1.9
   3-Oxododecanoyl-CoA + CoA => Acetyl-CoA + Decanoyl-CoA (n-C10:0CoA)  (cytosol)
   Genes: WP_020333587.1 or WP_020334580.1

58. 3-hydroxyacyl-CoA dehydrogenase (3-oxododecanoyl-CoA), EC 1.1.1.35
   3-Oxododecanoyl-CoA + H+ + NADH <=> (S)-3-Hydroxydodecanoyl-CoA + NAD+  (cytosol)
   Genes: WP_014230439.1 or WP_020334579.1

59. 3-hydroxyacyl-CoA dehydrogenase (3-oxododecanoyl-CoA), EC 1.1.1.35
   (S)-3-Hydroxydodecanoyl-CoA + NAD+ => 3-Oxododecanoyl-CoA + H+ + NADH  (cytosol)
   Genes: WP_014230439.1 or WP_014230768.1 or WP_020334579.1

60. 3-hydroxyacyl-CoA dehydrogenase (3-oxooctadecanoyl-CoA), peroxisomal, EC 1.1.1.35
   3-Oxooctadecanoyl-CoA + H+ + NADH <=> (S)-3-Hydroxyoctadecanoyl-CoA + NAD+  (cytosol)
   Genes: WP_014230439.1 or WP_020334579.1

61. 3-hydroxyacyl-CoA dehydrogenase (3-oxooctadecanoyl-CoA), EC 1.1.1.35
   (S)-3-Hydroxyoctadecanoyl-CoA + NAD+ => 3-Oxooctadecanoyl-CoA + H+ + NADH  (cytosol)
   Genes: WP_014230439.1 or WP_014230768.1 or WP_020334579.1

Genes: WP_020333587.1, WP_020334580.1, WP_031779209.1, WP_061778630.1, WP_014232608.1, WP_014233260.1, WP_014233261.1, WP_020335136.1, WP_020333001.1, WP_020335125.1, WP_020336012.1, WP_014232616.1, WP_020334842.1, WP_020335643.1, WP_004406112.1, WP_014231880.1, WP_014232490.1, WP_024372813.1, WP_014232754.1, WP_020333736.1, WP_014230439.1, WP_014230768.1, WP_020333788.1, WP_020336011.1, WP_024373059.1, WP_020334579.1, WP_014233785.1, WP_020334103.1, WP_020333785.1, WP_020332912.1, WP_020332913.1, WP_020332916.1, WP_020335642.1, WP_014233066.1, WP_020334036.1, WP_020336190.1, WP_020334021.1

Subsystem: Membrane Lipid Metabolism